Aminoacyl-tRNA synthetases in Sediminispirochaeta smaragdinae DSM 11293

Genome GCF_000143985.1 (Spirochaetota); 22 of 26 orthologous groups present.

- AlaS, Alanyl-tRNA synthetase (COG0013; EC 6.1.1.7): SPIRS_RS04445 (WP_013253477.1, 391 aa), SPIRS_RS15870 (WP_013255703.1, 597 aa)
- AsnS, Aspartyl/asparaginyl-tRNA synthetase (COG0017; EC 6.1.1.22): SPIRS_RS05240 (WP_013253636.1, 423 aa), SPIRS_RS11335 (WP_013254826.1, 462 aa)
- ArgS, Arginyl-tRNA synthetase (COG0018; EC 6.1.1.19): SPIRS_RS09115 (WP_013254391.1, 593 aa)
- AspS, Aspartyl-tRNA synthetase (COG0173; EC 6.1.1.12): SPIRS_RS01575 (WP_013252932.1, 594 aa)
- CysS, Cysteinyl-tRNA synthetase (COG0215; EC 6.1.1.16): SPIRS_RS10885 (WP_013254738.1, 474 aa)
- GatA, Asp-tRNAAsn/Glu-tRNAGln amidotransferase A subunit or related amidase (COG0154; EC 6.3.5.7): SPIRS_RS05250 (WP_013253638.1, 467 aa)
- GatB, Asp-tRNAAsn/Glu-tRNAGln amidotransferase B subunit (COG0064): SPIRS_RS05245 (WP_013253637.1, 475 aa)
- GatC, Asp-tRNAAsn/Glu-tRNAGln amidotransferase C subunit (COG0721): SPIRS_RS05255 (WP_013253639.1, 92 aa)
- GRS1, Glycyl-tRNA synthetase (COG0423; EC 6.1.1.14): SPIRS_RS15915 (WP_013255711.1, 443 aa)
- HisS, Histidyl-tRNA synthetase (COG0124; EC 6.1.1.21): SPIRS_RS09635 (WP_013254494.1, 435 aa)
- IleS, Isoleucyl-tRNA synthetase (COG0060; EC 6.1.1.5): SPIRS_RS09585 (WP_013254484.1, 1040 aa)
- LeuS, Leucyl-tRNA synthetase (COG0495; EC 6.1.1.4): SPIRS_RS01430 (WP_041866181.1, 803 aa)
- LysS, Lysyl-tRNA synthetase (class I) (COG1384; EC 6.1.1.6): SPIRS_RS18655 (WP_013256244.1, 525 aa)
- MetG, Methionyl-tRNA synthetase (COG0143; EC 6.1.1.10): SPIRS_RS14590 (WP_013255451.1, 736 aa)
- PheS, Phenylalanyl-tRNA synthetase alpha subunit (COG0016; EC 6.1.1.20): SPIRS_RS20820 (WP_013256672.1, 513 aa)
- PheT, Phenylalanyl-tRNA synthetase beta subunit (COG0072; EC 6.1.1.20): SPIRS_RS20815 (WP_013256671.1, 573 aa)
- ProS, Prolyl-tRNA synthetase (COG0442; EC 6.1.1.15): SPIRS_RS01320 (WP_013252881.1, 476 aa), SPIRS_RS18890 (WP_013256291.1, 562 aa)
- SerS, Seryl-tRNA synthetase (COG0172; EC 6.1.1.11): SPIRS_RS14665 (WP_013255466.1, 434 aa)
- TrpS, Tryptophanyl-tRNA synthetase (COG0180; EC 6.1.1.2): SPIRS_RS21220 (WP_013256750.1, 360 aa)
- TyrS, Tyrosyl-tRNA synthetase (COG0162; EC 6.1.1.1): SPIRS_RS15910 (WP_013255710.1, 411 aa)
- ThrS, Threonyl-tRNA synthetase (COG0441; EC 6.1.1.3): SPIRS_RS15945 (WP_013255717.1, 553 aa), SPIRS_RS16305 (WP_013255786.1, 585 aa)
- ValS, Valyl-tRNA synthetase (COG0525; EC 6.1.1.9): SPIRS_RS10850 (WP_013254731.1, 881 aa)
Not found in this genome: GlyS (COG0751), GlyQ (COG0752), LysU (COG1190), SepRS (COG2024)
